A KEGG organism pathway
Organism: Devosia polycyclovorans (Prokaryotes > Bacteria > Alphaproteobacteria > Devosia)
Genes are placed on KEGG's reference pathway by orthology. The organism may not use every step.

Interactions and regulation (reference wiring, genes placed by orthology):
* Key: -> activation, -| inhibition, => induced expression, =| repressed expression, --- binding, -+- dissociation, ..> indirect effect, -/- lost interaction, ... state change.
* ACE4RL_15095 [pleC]/ACE4RL_15175 [pleC] -> ACE4RL_11875 [pleD] (phosphorylation)
* ACE4RL_15095 [pleC]/ACE4RL_15175 [pleC] -| ACE4RL_11870 [divK] (dephosphorylation)
* ACE4RL_15095 [pleC]/ACE4RL_15175 [pleC] --- ACE4RL_15440 [divJ]
* ACE4RL_11870 [divK] -| cckA
* cckA -> chpT (phosphorylation)
* chpT -> ctrA (phosphorylation)
* chpT -| cpdR (phosphorylation)
* ctrA => ACE4RL_11870 [divK]; ACE4RL_09145 [ftsQ]; ftsZ; ftsA; ACE4RL_09125 [ftsW]; murG; ACE4RL_16385 [ccrM]; ACE4RL_02700 [flp]/ACE4RL_04160 [flp]/ACE4RL_17680 [flp]; ACE4RL_11875 [pleD]
* ACE4RL_15440 [divJ] -> ACE4RL_11870 [divK]; ACE4RL_11875 [pleD] (phosphorylation)
* dnaA => ACE4RL_13225 [dnaB]/ACE4RL_14250 [dnaB]
* lon -| ACE4RL_16385 [ccrM]
* the complex of ACE4RL_10000 [clpP]/ACE4RL_13625 [clpP] + clpX -| ctrA
* the complex of ACE4RL_10000 [clpP]/ACE4RL_13625 [clpP] + clpX -| cpdR

Genes:
* lon (ACE4RL_13600): (GenBank) endopeptidase La [K01338; EC 3.4.21.53]
* ACE4RL_10000: ATP-dependent Clp protease proteolytic subunit [K01358; EC 3.4.21.92]
* ACE4RL_13625: ATP-dependent Clp protease proteolytic subunit [K01358; EC 3.4.21.92]
* dnaA (ACE4RL_01470): (GenBank) chromosomal replication initiator protein DnaA [K02313]
* ACE4RL_13225: replicative DNA helicase [K02314; EC 5.6.2.3]
* ACE4RL_14250: replicative DNA helicase [K02314; EC 5.6.2.3]
* ACE4RL_11875: PleD family two-component system response regulator [K02488; EC 2.7.7.65]
* murG (ACE4RL_09130): (GenBank) undecaprenyldiphospho-muramoylpentapeptide beta-N-acetylglucosaminyltransferase [K02563; EC 2.4.1.227]
* ACE4RL_02700: hypothetical protein [K02651]
* ACE4RL_04160: Flp family type IVb pilin [K02651]
* ACE4RL_17680: Flp family type IVb pilin [K02651]
* ftsZ (ACE4RL_09160): (GenBank) cell division protein FtsZ [K03531]
* clpX (ACE4RL_13620): (GenBank) ATP-dependent Clp protease ATP-binding subunit ClpX [K03544]
* ACE4RL_09125: FtsW/RodA/SpoVE family cell cycle protein [K03588; EC 2.4.99.28]
* ACE4RL_09145: cell division protein FtsQ/DivIB [K03589]
* ftsA (ACE4RL_09150): (GenBank) cell division protein FtsA [K03590]
* ACE4RL_15095: sensor histidine kinase [K07716; EC 2.7.13.3]
* ACE4RL_15175: sensor histidine kinase [K07716; EC 2.7.13.3]
* ACE4RL_15440: sensor histidine kinase [K11357; EC 2.7.13.3]
* ACE4RL_11870: response regulator [K11443]
* rseP (ACE4RL_12410): (GenBank) RIP metalloprotease RseP [K11749; EC 3.4.24.-]
* ACE4RL_16385: site-specific DNA-methyltransferase [K13581; EC 2.1.1.72]
* ctrA (ACE4RL_05590): (GenBank) response regulator transcription factor CtrA [K13584]
* cckA (ACE4RL_09890): (GenBank) cell cycle histidine kinase CckA [K13587; EC 2.7.13.3]
* chpT (ACE4RL_05610): (GenBank) histidine phosphotransferase ChpT [K13588]
* cpdR (ACE4RL_05075): (GenBank) cell cycle two-component system response regulator CpdR [K13589]

This pathway is Cell cycle - Caulobacter - Devosia polycyclovorans.
KEGG pathway dpv04112
Class: Cellular Processes > Cell growth and death
